# Renal cell carcinoma - Rousettus aegyptiacus (Egyptian rousette)
KEGG pathway ray05211
Organism: Rousettus aegyptiacus (Egyptian rousette) (Eukaryotes > Animals > Mammals > Chiroptera)
Projected from a reference pathway through KEGG orthologs, so not all of it need apply to this organism.
Class: Human Diseases > Cancer: specific types

Renal cell cancer (RCC) accounts for ~3% of human malignancies and its incidence appears to be rising. Although most cases of RCC seem to occur sporadically, an inherited predisposition to renal cancer accounts for 1-4% of cases. RCC is not a single disease, it has several morphological subtypes. Conventional RCC (clear cell RCC) accounts for ~80% of cases, followed by papillary RCC (10-15%), chromophobe RCC (5%), and collecting duct RCC (<1%). Genes potentially involved in sporadic neoplasms of each particular type are VHL, MET, BHD, and FH respectively. In the absence of VHL, hypoxia-inducible factor alpha (HIF-alpha) accumulates, leading to production of several growth factors, including vascular endothelial growth factor and platelet-derived growth factor. Activated MET mediates a number of biological effects including motility, invasion of extracellular matrix, cellular transformation, prevention of apoptosis and metastasis formation. Loss of functional FH leads to accumulation of fumarate in the cell, triggering inhibition of HPH and preventing targeted pVHL-mediated degradation of HIF-alpha. BHD mutations cause the Birt-Hogg-Dube syndrome and its associated chromophobe, hybrid oncocytic, and conventional (clear cell) RCC.

Interactions and regulation (reference wiring, genes placed by orthology)
- Key: -> activation, -| inhibition, => induced expression, =| repressed expression, --- binding, -+- dissociation, ..> indirect effect, -/- lost interaction, ... state change.
- EP300 group (EP300, CREBBP, 107505594 [EP300], 107508087 [EP300]) --- HIF1A/EPAS1/107505295 [HIF1A]
- HIF1A/EPAS1/107505295 [HIF1A] => SLC2A1; VEGFA; TGFB1/TGFB2/TGFB3; PDGFB; TGFA
- EGLN3/EGLN1/EGLN2 -> HIF1A/EPAS1/107505295 [HIF1A]
- ARNT/ARNT2 --- HIF1A/EPAS1/107505295 [HIF1A]
- HGF -> MET
- MET -> GAB1 (phosphorylation)
- MET -> GRB2
- GRB2 -> SOS2/SOS1
- GAB1 -> PIK3CB group (PIK3CB, PIK3CA, PIK3CD, PIK3R1, PIK3R2, 107517899 [PIK3R1_2_3]); CRKL/CRK/107518179 [CRK]; PTPN11/107510717 [PTPN11]; GRB2
- PTPN11/107510717 [PTPN11] ..> MAPK1/MAPK3
- MAPK1/MAPK3 -> ETS1; JUN (phosphorylation)
- CRKL/CRK/107518179 [CRK] -> RAPGEF1
- RAPGEF1 -> RAP1A/RAP1B
- PIK3CB group ..> AKT1/AKT3/AKT2
- AKT1/AKT3/AKT2 -| BAD
- BRAF/RAF1/ARAF -> MAP2K1/MAP2K2 (phosphorylation)
- MAP2K1/MAP2K2 -> MAPK1/MAPK3 (phosphorylation)
- RAC1 -> PAK1 group (PAK1, PAK2, PAK3, PAK4, PAK5, PAK6)
- CDC42 -> PAK1 group
- Fumarate -| EGLN3/EGLN1/EGLN2

Genes
- PIK3CB (107513958): phosphatidylinositol 4,5-bisphosphate 3-kinase catalytic subunit beta isoform isoform X1 [K00922; EC 2.7.1.153]
- PIK3CA (107517828): phosphatidylinositol 4,5-bisphosphate 3-kinase catalytic subunit alpha isoform [K00922; EC 2.7.1.153]
- PIK3CD (107520152): phosphatidylinositol 4,5-bisphosphate 3-kinase catalytic subunit delta isoform isoform X1 [K00922; EC 2.7.1.153]
- FH (107521751): fumarate hydratase, mitochondrial isoform X1 [K01679; EC 4.2.1.2]
- BAD (107497091): bcl2-associated agonist of cell death [K02158]
- PIK3R1 (107498704): phosphatidylinositol 3-kinase regulatory subunit alpha isoform X1 [K02649]
- 107517899: phosphoinositide-3-kinase regulatory subunit alpha/beta/delta [K02649]
- PIK3R2 (107521668): phosphatidylinositol 3-kinase regulatory subunit beta isoform X1 [K02649]
- ETS1 (107507811): C-ets-1 [K02678]
- HRAS (107507127): GTPase HRas isoform X1 [K02833]
- SOS2 (107511436): son of sevenless homolog 2 [K03099]
- SOS1 (107519446): son of sevenless homolog 1 isoform X1 [K03099]
- RBX1 (107519712): E3 ubiquitin-protein ligase RBX1 [K03868; EC 2.3.2.32]
- CUL2 (107520742): cullin-2 isoform X1 [K03870]
- VHL (107498366): von Hippel-Lindau disease tumor suppressor isoform X1 [K03871]
- 107507944: elongin-C [K03872]
- ELOC (107515179): transcription elongation factor B polypeptide 1 isoform X1 [K03872]
- ELOB (107498764): transcription elongation factor B polypeptide 2 [K03873]
- RAP1A (107499843): ras-related protein Rap-1A [K04353]
- GRB2 (107503781): growth factor receptor-bound protein 2 [K04364]
- BRAF (107504052): serine/threonine-protein kinase B-raf isoform X2 [K04365; EC 2.7.11.1]
- RAF1 (107519729): RAF proto-oncogene serine/threonine-protein kinase isoform X1 [K04366; EC 2.7.11.1]
- MAP2K1 (107508942): dual specificity mitogen-activated protein kinase kinase 1 isoform X1 [K04368; EC 2.7.12.2]
- MAP2K2 (107510634): dual specificity mitogen-activated protein kinase kinase 2 isoform X1 [K04369; EC 2.7.12.2]
- MAPK1 (107497830): mitogen-activated protein kinase 1 [K04371; EC 2.7.11.24]
- MAPK3 (107515836): mitogen-activated protein kinase 3 isoform X1 [K04371; EC 2.7.11.24]
- RAC1 (107515925): ras-related C3 botulinum toxin substrate 1 isoform X2 [K04392]
- CDC42 (107513058): cell division control protein 42 homolog isoform X1 [K04393]
- PAK1 (107519160): serine/threonine-protein kinase PAK 1 isoform X1 [K04409; EC 2.7.11.1]
- PAK2 (107505275): serine/threonine-protein kinase PAK 2 [K04410; EC 2.7.11.1]
- CRKL (107497859): crk-like protein [K04438]
- CRK (107507729): adapter molecule crk isoform X1 [K04438]
- 107518179: C-crk adapter molecule crk [K04438]
- JUN (107518352): transcription factor AP-1 [K04448]
- AKT1 (107498395): RAC-alpha serine/threonine-protein kinase [K04456; EC 2.7.11.1]
- AKT3 (107513978): RAC-gamma serine/threonine-protein kinase isoform X1 [K04456; EC 2.7.11.1]
- AKT2 (107521783): RAC-beta serine/threonine-protein kinase isoform X1 [K04456; EC 2.7.11.1]
- 107505594: LOW QUALITY PROTEIN: histone acetyltransferase p300-like [K04498; EC 2.3.1.48]
- 107508087: LOW QUALITY PROTEIN: histone acetyltransferase p300-like [K04498; EC 2.3.1.48]
- EP300 (107519708): histone acetyltransferase p300 [K04498; EC 2.3.1.48]
- CREBBP (107521673): CREB-binding protein [K04498; EC 2.3.1.48]
- MET (107497465): hepatocyte growth factor receptor isoform X1 [K05099; EC 2.7.10.1]
- VEGFA (107502007): vascular endothelial growth factor A isoform X2 [K05448]
- HGF (107501285): hepatocyte growth factor isoform X1 [K05460]
- PAK3 (107502306): serine/threonine-protein kinase PAK 3 isoform X1 [K05733; EC 2.7.11.1]
- PAK4 (107520962): serine/threonine-protein kinase PAK 4 [K05734; EC 2.7.11.1]
- PAK6 (107514462): serine/threonine-protein kinase PAK 6 [K05735; EC 2.7.11.1]
- PAK5 (107497004): serine/threonine-protein kinase PAK 5 isoform X2 [K05736; EC 2.7.11.1]
- RAPGEF1 (107504562): rap guanine nucleotide exchange factor 1 isoform X1 [K06277]
- CDKN1A (107514682): cyclin-dependent kinase inhibitor 1 [K06625]
- 107510717: tyrosine-protein phosphatase non-receptor type 11-like isoform X1 [K07293; EC 3.1.3.48]
- PTPN11 (107513271): tyrosine-protein phosphatase non-receptor type 11 isoform X1 [K07293; EC 3.1.3.48]
- SLC2A1 (107508288): solute carrier family 2, facilitated glucose transporter member 1 [K07299]
- KRAS (107497434): GTPase KRas isoform X1 [K07827]
- NRAS (107499847): LOW QUALITY PROTEIN: GTPase NRas [K07828]
- RAP1B (107512678): ras-related protein Rap-1b [K07836]
- 107505295: hypoxia-inducible factor 1-alpha [K08268]
- HIF1A (107509336): hypoxia-inducible factor 1-alpha [K08268]
- TGFA (107519111): protransforming growth factor alpha [K08774]
- ARAF (107509353): serine/threonine-protein kinase A-Raf isoform X1 [K08845; EC 2.7.11.1]
- EPAS1 (107509570): hypoxia-inducible factor 2 alpha [K09095]
- ARNT (107498988): aryl hydrocarbon receptor nuclear translocator [K09097]
- TFE3 (107515012): transcription factor E3 [K09105]
- EGLN3 (107499468): egl nine homolog 3 [K09592; EC 1.14.11.29]
- EGLN1 (107520040): LOW QUALITY PROTEIN: egl nine homolog 1 [K09592; EC 1.14.11.29]
- EGLN2 (107521816): egl nine homolog 2 isoform X1 [K09592; EC 1.14.11.29]
- GAB1 (107499274): GRB2-associated-binding protein 1 isoform X1 [K09593]
- FLCN (118603828): folliculin [K09594]
- PRCC (107521469): proline-rich protein PRCC [K13105]
- TGFB1 (107505490): transforming growth factor beta-1 proprotein isoform X1 [K13375]
- TGFB2 (107520844): transforming growth factor beta-2 proprotein isoform X1 [K13376]
- TGFB3 (107498899): transforming growth factor beta-3 proprotein [K13377]
- ARNT2 (107500500): aryl hydrocarbon receptor nuclear translocator 2 [K15589]
- PDGFB (107502078): platelet-derived growth factor subunit B isoform X1 [K17386]
